adenosylcobalamin biosynthesis II (aerobic) in Paraburkholderia fungorum
Subsystem of Paraburkholderia_fungorum_MAG_07__testmultiplegenomes_RAST_fbamodel_SEED_model (TheMEMOLab/SalmonMicrobialGenomeAtlas_SMGA), a genome-scale metabolic model of Paraburkholderia fungorum. It holds 3 reactions and 2 genes.
The model file names no subsystems; reactions are grouped by the subsystem or pathway that their identifiers have in BiGG, VMH, KEGG or MetaCyc, so a group may be only a fragment of its pathway.

1. S-adenosyl-L-methionine:uroporphyrinogen-III C-methyltransferase (rxn05005_c0), EC 2.1.1.107
   S-Adenosyl-L-methionine + UroporphyrinogenIII ⇌ S-Adenosyl-homocysteine + H+ + Precorrin 1  (cytosol_0)
   Genes: Paraburkholderia_fungorum_MAG_07__testmultiplegenomes.RAST.CDS.2591

2. S-adenosyl-L-methionine:precorrin-1 C-methyltransferase (rxn05006_c0), EC 2.1.1.107
   S-Adenosyl-L-methionine + Precorrin 1 ⇌ S-Adenosyl-homocysteine + Precorrin 2  (cytosol_0)
   Genes: Paraburkholderia_fungorum_MAG_07__testmultiplegenomes.RAST.CDS.2591

3. rxn41287_c0, EC 1.13.11.79
   O2 + FMNH2 ⇌ H+ + D-Erythrose4-phosphate + Dimethylbenzimidazole + dialurate  (cytosol_0)
   Genes: Paraburkholderia_fungorum_MAG_07__testmultiplegenomes.RAST.CDS.8828 or Paraburkholderia_fungorum_MAG_07__testmultiplegenomes.RAST.CDS.8828